A KEGG organism pathway
Organism: Dyadobacter fermentans (Prokaryotes > Bacteria > Bacteroidota > Dyadobacter)
The steps and any description are KEGG's general ones. This genome's genes are matched to them by orthology.

## Reaction sequence 1 (genes listed for only part of it)
1) Glycine => L-Serine. 5,10-Methylenetetrahydrofolate + Glycine + H2O <=> Tetrahydrofolate + L-Serine (R00945, EC 2.1.2.1). Catalysed by glycine hydroxymethyltransferase: Dfer_3814.
2) L-Serine => Hydroxypyruvate. Reaction R00588. No gene is listed for this step.
3) Hydroxypyruvate => D-Glycerate. D-Glycerate + NAD+ <=> Hydroxypyruvate + NADH + H+ (R01388, EC 1.1.1.29). Catalysed by glycerate dehydrogenase: Dfer_4232.
4) D-Glycerate => 2-Phospho-D-glycerate. Reaction R08572. No gene is listed for this step.
5) 2-Phospho-D-glycerate <=> Phosphoenolpyruvate. 2-Phospho-D-glycerate <=> Phosphoenolpyruvate + H2O (R00658, EC 4.2.1.11). Catalysed by enolase 1/2/3: Dfer_4373.
6) Phosphoenolpyruvate => Oxaloacetate. Orthophosphate + Oxaloacetate <=> H2O + Phosphoenolpyruvate + CO2 (R00345, EC 4.1.1.31). Catalysed by phosphoenolpyruvate carboxylase: Dfer_3929.
7) Oxaloacetate => (S)-Malate. (S)-Malate + NAD+ <=> Oxaloacetate + NADH + H+ (R00342, EC 1.1.1.37). Catalysed by malate dehydrogenase: Dfer_4459.
8) (S)-Malate => L-Malyl-CoA. Reaction R01256. No gene is listed for this step.
9) L-Malyl-CoA => Glyoxylate. Reaction R00473. No gene is listed for this step.
10) Glyoxylate => Glycine. Reaction R00588. No gene is listed for this step.

## Reaction sequence 2 (genes listed for only part of it)
1) Phosphoenolpyruvate => (2R)-O-Phospho-3-sulfolactate. (2R)-O-Phospho-3-sulfolactate <=> Sulfite + Phosphoenolpyruvate (R07476, EC 4.4.1.19). Catalysed by phosphosulfolactate synthase: Dfer_4445.
2) (2R)-O-Phospho-3-sulfolactate => (2R)-3-Sulfolactate. (2R)-O-Phospho-3-sulfolactate + H2O <=> (2R)-3-Sulfolactate + Orthophosphate (R05789, EC 3.1.3.71). Catalysed by 2-phosphosulfolactate phosphatase: Dfer_4549.
3) (2R)-3-Sulfolactate => 3-Sulfopyruvate. (2R)-3-Sulfolactate + NAD+ <=> 3-Sulfopyruvate + NADH + H+ (R07136, EC 1.1.1.37). Catalysed by malate dehydrogenase: Dfer_4459.
4) 3-Sulfopyruvate => Sulfoacetaldehyde. Reaction R05774. No gene is listed for this step.
5) Sulfoacetaldehyde => Coenzyme M. Reaction R09153. No gene is listed for this step.

## Reaction sequence 3 (genes listed for only part of it)
1) 3-Phospho-D-glycerate => 3-Phosphonooxypyruvate. 3-Phospho-D-glycerate + NAD+ <=> 3-Phosphonooxypyruvate + NADH + H+ (R01513, EC 1.1.1.95). Catalysed by D-3-phosphoglycerate dehydrogenase / 2-oxoglutarate reductase: Dfer_0419, Dfer_3130, Dfer_4690.
2) 3-Phosphonooxypyruvate => O-Phospho-L-serine. O-Phospho-L-serine + 2-Oxoglutarate <=> 3-Phosphonooxypyruvate + L-Glutamate (R04173, EC 2.6.1.52). Catalysed by phosphoserine aminotransferase: Dfer_4691, Dfer_5113.
3) O-Phospho-L-serine => L-Serine. Reaction R00582. No gene is listed for this step.

## Reaction sequence 4 (genes listed for only part of it)
1) Formaldehyde => Glycerone. Reaction R01440. No gene is listed for this step.
2) Glycerone => Glycerone phosphate. Reaction R01011. No gene is listed for this step.
3) Glycerone phosphate <=> D-Fructose 1,6-bisphosphate. D-Fructose 1,6-bisphosphate <=> Glycerone phosphate + D-Glyceraldehyde 3-phosphate (R01068, EC 4.1.2.13). Catalysed by fructose-bisphosphate aldolase, class II: Dfer_5696, Dfer_2688.
4) D-Fructose 1,6-bisphosphate => D-Fructose 6-phosphate. D-Fructose 1,6-bisphosphate + H2O <=> D-Fructose 6-phosphate + Orthophosphate (R00762, EC 3.1.3.11). Catalysed by fructose-1,6-bisphosphatase I: Dfer_4096.

## Further reactions
  Coenzyme M 7-mercaptoheptanoylthreonine-phosphate heterodisulfide => Coenzyme B + Coenzyme M. Coenzyme M 7-mercaptoheptanoylthreonine-phosphate heterodisulfide + Dihydromethanophenazine <=> Coenzyme B + Coenzyme M + Methanophenazine (R04540, EC 1.8.98.1). Catalysed by heterodisulfide reductase subunit D: Dfer_4016.
  Acetate <=> Acetyl-CoA. ATP + Acetate + CoA <=> AMP + Diphosphate + Acetyl-CoA (R00235, EC 6.2.1.1). Catalysed by acetyl-CoA synthetase: Dfer_4994.
  D-Fructose 6-phosphate => D-Fructose 1,6-bisphosphate. ATP + D-Fructose 6-phosphate <=> ADP + D-Fructose 1,6-bisphosphate (R00756, EC 2.7.1.11). Catalysed by 6-phosphofructokinase 1: Dfer_3102; 6-phosphofructokinase 2: Dfer_4571.
  L-Serine => 5,10-Methylenetetrahydromethanopterin. L-Serine + 5,6,7,8-Tetrahydromethanopterin <=> 5,10-Methylenetetrahydromethanopterin + Glycine + H2O (R09099, EC 2.1.2.1). Catalysed by glycine hydroxymethyltransferase: Dfer_3814.
  2-Phospho-D-glycerate <=> 3-Phospho-D-glycerate (R01518, EC 5.4.2.12). Catalysed by 2,3-bisphosphoglycerate-independent phosphoglycerate mutase: Dfer_4375.
  Formaldehyde => Formate. Formaldehyde + NAD+ + H2O <=> Formate + NADH + H+ (R00604, EC 1.2.1.46). Catalysed by glutathione-independent formaldehyde dehydrogenase: Dfer_0139.

The pathway described above: Methane metabolism - Dyadobacter fermentans
KEGG pathway dfe00680
Class: Metabolism > Energy metabolism
